L-proline degradation into L-glutamate in Paracoccus litorisediminis

Class: Amino-acid degradation. Proteins placed by automatic annotation (unreviewed entries).

Sub-pathway: L-glutamate from L-proline
Step 2 of 2: L-glutamate gamma-semialdehyde dehydrogenase (EC 1.2.1.88); proline dehydrogenase (EC 1.5.5.2). Genes: putA (GL300_02550, A0A844HF33)
  L-glutamate 5-semialdehyde + NAD(+) + H2O = L-glutamate + NADH + 2 H(+) [RHEA:30235]
  L-proline + a quinone = (S)-1-pyrroline-5-carboxylate + a quinol + H(+) [RHEA:23784]
